Solute transport > primary active transport > V-type ATPase complex > peripheral V1 subcomplex > subunit D
Lotus japonicus, MapMan bin assignment (MapMan store resource 543)

Identifier: 24.1.1.2.4
Parent bin: Solute transport > primary active transport > V-type ATPase complex > peripheral V1 subcomplex

Genes assigned to this bin (1):
- lotjagi3g1v0349900
